Lipid metabolism > glycerolipid metabolism > phosphatidylcholine biosynthesis > choline homeostasis
Glycine max, MapMan bin assignment (MapMan store resource 533)

Identifier: 5.2.5.5
Parent bin: Lipid metabolism > glycerolipid metabolism > phosphatidylcholine biosynthesis
Child terms with annotated genes: Lipid metabolism > glycerolipid metabolism > phosphatidylcholine biosynthesis > choline homeostasis > phosphocholine phosphatase (11); Lipid metabolism > glycerolipid metabolism > phosphatidylcholine biosynthesis > choline homeostasis > choline kinase (6)

Lipid metabolism > glycerolipid metabolism > phosphatidylcholine biosynthesis > choline homeostasis > phosphocholine phosphatase (11):
- LOC100789743 (inorganic pyrophosphatase 2-like)
- LOC100782134 (inorganic pyrophosphatase 2)
- LOC100785878 (inorganic pyrophosphatase 2-like)
- ACP1 (acid phosphatase ACP1)
- LOC100785357 (inorganic pyrophosphatase 2)
- LOC100803712 (inorganic pyrophosphatase 2)
- LOC100801052 (inorganic pyrophosphatase 2)
- LOC100306469 (inorganic pyrophosphatase 1-like protein)
- glyma.13g351700
- LOC100306472 (thiamine phosphate phosphatase-like protein)
- LOC100785897 (inorganic pyrophosphatase 2)

Lipid metabolism > glycerolipid metabolism > phosphatidylcholine biosynthesis > choline homeostasis > choline kinase (6):
LOC100799515, LOC100804928, LOC100815763, LOC547866, LOC547867, LOC547972
